187982.4 (emmamglass/ProbioticsAndWomensHealth): Phenylalanine, tyrosine and tryptophan biosynthesis
Organism: Amycolatopsis palatopharyngis
18 reactions and 33 genes.
The model file names no subsystems; reactions are grouped by the subsystem or pathway that their identifiers have in BiGG, VMH, KEGG or MetaCyc, so a group may be only a fragment of its pathway.
Gene identifiers with a prefix, such as amyy:YIM_03415, appear to be sequence matches in KEGG and can belong to other species.

1. L-Arogenate hydro-lyase (decarboxylating), EC 4.2.1.51, 4.2.1.91
   Pretyrosine + H+ → L-Phenylalanine + H2O + CO2  (cytosol)
   Genes: amyy:YIM_03415 or phh:AFB00_25825 or fva:FV113G1_16900 or aab:A4R43_28430 or rut:FIU92_20980 or rhz:RHPLAN_60260 or vfi:VF_1270 or brc:BCCGELA001_19540 or bbay:A4V04_08065

2. Shikimate 5-Dehydrogenase, EC 1.1.1.25, 1.1.1.282
   Shikimate + NADP ⇌ 3-Dehydroshikimate + NADPH + H+  (cytosol)
   Genes: pmad:BAY61_20195 or puv:PUV_21100

3. 3-DEHYDROQUINATE-DEHYDRATASE-RXN, EC 4.2.1.10
   5-Dehydroquinate ⇌ H2O + 3-Dehydroshikimate  (cytosol)
   Genes: pmad:BAY61_18765 or puv:PUV_21100 or amyc:CU254_11435

4. L-arogenate:2-oxoglutarate aminotransferase, EC 2.6.1.57, 2.6.1.78
   Oxaloacetate + Pretyrosine ⇌ L-Aspartate + Prephenate  (cytosol)
   Genes: mdv:C5Q96_00430

5. Prephenate Dehydratase, EC 4.2.1.51, 4.2.1.91
   Prephenate + H+ → Phenylpyruvate + H2O + CO2  (cytosol)
   Genes: amyy:YIM_03415 or phh:AFB00_25825 or fva:FV113G1_16900 or aab:A4R43_28430 or rut:FIU92_20980 or rhz:RHPLAN_60260 or vfi:VF_1270 or brc:BCCGELA001_19540 or bbay:A4V04_08065

6. Prephenate Dehydrogenase, EC 1.3.1.12
   NAD + Prephenate → NADH + CO2 + p-hydroxyphenylpyruvate  (cytosol)
   Genes: sro:Sros_6984 or pmad:BAY61_29695

7. ATP:shikimate 3-phosphotransferase, EC 2.7.1.71
   ATP + Shikimate ⇌ 3-phosphoshikimate + ADP + H+  (cytosol)
   Genes: amyy:YIM_17770

8. 3-Phosphoshikimate 1-Carboxyvinyltransferase, EC 2.5.1.19
   Phosphoenolpyruvate + 3-phosphoshikimate → 5-O--1-Carboxyvinyl-3-phosphoshikimate + Phosphate  (cytosol)
   Genes: svi:Svir_25430

9. Chorismate Synthase, EC 4.2.3.5
   5-O--1-Carboxyvinyl-3-phosphoshikimate → Phosphate + Chorismate  (cytosol)
   Genes: brv:CFK39_00005 or amyy:YIM_17765

10. ANS, EC 4.1.3.27
   L-Glutamine + Chorismate → Pyruvate + L-Glutamate + H+ + Anthranilate  (cytosol)
   Genes: sen:SACE_5354 or pmad:BAY61_23955

11. ANPRT, EC 2.4.2.18
   Anthranilate + PRPP → N-5-phosphoribosyl-anthranilate + PPi + H+  (cytosol)
   Genes: amyy:YIM_12335 or sat:SYN_02590 or daa:AKL17_1428

12. Chorismate Pyruvate-Lyase (Amino-Accepting; Anthranilate-Forming), EC 4.1.3.27
   NH3 + Chorismate → H2O + Pyruvate + H+ + Anthranilate  (cytosol)
   Genes: sen:SACE_5354 or pmad:BAY61_23955

13. Chorismate Mutase, EC 5.4.99.5
   Chorismate → Prephenate  (cytosol)
   Genes: pmad:BAY61_03210

14. 1-(2-Carboxyphenylamino)-1-deoxy-D-ribulose-5-phosphate, EC 4.1.1.48
   1-(2-carboxyphenylamino)-1-deoxyribulose 5-phosphate + H+ → H2O + CO2 + Indoleglycerol phosphate  (cytosol)
   Genes: aoi:AORI_5634

15. (1S,2R)-1-C-(Indol-3-Yl)Glycerol 3-Phosphate D-Glyceraldehyde-3-Phosphate-Lyase, EC 4.1.2.8, 4.2.1.20
   Indoleglycerol phosphate ⇌ indol + Glyceraldehyde3-phosphate  (cytosol)
   Genes: amyy:YIM_12825 or sacc:EYD13_15375

16. L-Serine hydro-lyase (adding indoleglycerol-phosphate), EC 4.2.1.122, 4.2.1.20
   L-Serine + indol → H2O + L-Tryptophan  (cytosol)
   Genes: amyy:YIM_12825 or sacc:EYD13_15375

17. Dahpsyn-Rxn.N, EC 2.5.1.54, 4.1.2.15
   H2O + Phosphoenolpyruvate + D-Erythrose4-phosphate → DAHP + Phosphate  (cytosol)
   Genes: sacg:FDZ84_20980 or amyb:BKN51_21565 or pmad:BAY61_10735

18. 3-Dehydroquinate-Synthase-Rxn.D, EC 4.2.3.4
   DAHP → Phosphate + 5-Dehydroquinate  (cytosol)
   Genes: amyy:YIM_17775

Genes: amyy:YIM_03415, phh:AFB00_25825, fva:FV113G1_16900, aab:A4R43_28430, rut:FIU92_20980, rhz:RHPLAN_60260, vfi:VF_1270, brc:BCCGELA001_19540, bbay:A4V04_08065, amyy:YIM_12825, sacc:EYD13_15375, pmad:BAY61_20195, puv:PUV_21100, mdv:C5Q96_00430, amyy:YIM_17770, aoi:AORI_5634, amyy:YIM_12335, sat:SYN_02590, daa:AKL17_1428, svi:Svir_25430, sen:SACE_5354, pmad:BAY61_23955, pmad:BAY61_18765, amyc:CU254_11435, pmad:BAY61_03210, sro:Sros_6984, pmad:BAY61_29695, brv:CFK39_00005, amyy:YIM_17765, sacg:FDZ84_20980, amyb:BKN51_21565, pmad:BAY61_10735, amyy:YIM_17775